Urea cycle in Pseudooceanicola sediminis

Class: Nitrogen metabolism. Proteins placed by automatic annotation (unreviewed entries).

Sub-pathway: L-ornithine and urea from L-arginine
Step 1 of 1: arginase (EC 3.5.3.1). Genes: rocF (DL237_03945, A0A399JBS9)
  L-arginine + H2O = urea + L-ornithine [RHEA:20569]
